Cobalamine/B12 biosynthesis in [Phormidium] sp. ETS-05

Genome GCF_016446395.1 (Cyanobacteriota); 18 of 24 orthologous groups present.

- CysG, Uroporphyrinogen-III C-methyltransferase (COG0007; EC 2.1.1.107): HEQ85_RS03870 (WP_199248401.1, 266 aa), HEQ85_RS10430 (WP_199249458.1, 538 aa)
  uroporphyrinogen III + 2 S-adenosyl-L-methionine = precorrin-2 + 2 S-adenosyl-L-homocysteine + H(+)
- CobF, Precorrin-2 methylase (COG2243; EC 2.1.1.130): HEQ85_RS25805 (WP_199247500.1, 235 aa)
  precorrin-2 + S-adenosyl-L-methionine = precorrin-3A + S-adenosyl-L-homocysteine + H(+)
- CobJ, Precorrin-3B methylase (COG1010; EC 2.1.1.131): HEQ85_RS17210 (WP_199245743.1, 634 aa)
  precorrin-3B + S-adenosyl-L-methionine = precorrin-4 + S-adenosyl-L-homocysteine + 3 H(+)
- CobM, Precorrin-4 methylase (COG2875; EC 2.1.1.133;EC 2.1.1.271): HEQ85_RS22345 (WP_199246755.1, 273 aa)
  precorrin-4 + S-adenosyl-L-methionine = precorrin-5 + S-adenosyl-L-homocysteine; Co-precorrin-4 + S-adenosyl-L-methionine = Co-precorrin-5A + S-adenosyl-L-homocysteine + H(+)
- CobK, Precorrin-6x reductase (COG2099; EC 1.3.1.54): HEQ85_RS25825 (WP_199247504.1, 250 aa)
  precorrin-6B + NADP(+) = precorrin-6A + NADPH + 2 H(+)
- CobL, Precorrin-6B methylase 2 (COG2242; EC 2.1.1.132): HEQ85_RS16730 (WP_199245598.1, 200 aa)
  precorrin-6B + 2 S-adenosyl-L-methionine = precorrin-8X + 2 S-adenosyl-L-homocysteine + CO2 + 3 H(+)
- CobH, Precorrin-8X methylmutase CbiC/CobH (COG2082; EC 5.4.99.61): HEQ85_RS23490 (WP_199250603.1, 209 aa), HEQ85_RS25800 (WP_199247499.1, 209 aa)
  precorrin-8X + 3 H(+) = hydrogenobyrinate
- CobB, Cobyrinic acid a,c-diamide synthase (COG1797; EC 6.3.5.9;EC6.3.5.11): HEQ85_RS10875 (WP_199249527.1, 567 aa)
  hydrogenobyrinate + 2 L-glutamine + 2 ATP + 2 H2O = hydrogenobyrinate a,c-diamide + 2 L-glutamate + 2 ADP + 2 phosphate + 2 H(+); cob(II)yrinate + 2 L-glutamine + 2 ATP + 2 H2O = cob(II)yrinate a,c diamide + 2 L-glutamate + 2 ADP + 2 phosphate + 2 H(+)
- CobN, Cobalamin biosynthesis protein CobN, Mg-chelatase (COG1429; EC 6.6.1.2): HEQ85_RS02540 (WP_199248176.1, 1246 aa), HEQ85_RS15000 (WP_199245320.1, 1280 aa), HEQ85_RS16255 (WP_199245520.1, 1332 aa)
  hydrogenobyrinate a,c-diamide + Co(2+) + ATP + H2O = cob(II)yrinate a,c diamide + ADP + phosphate + 5 H(+)
- BtuR, ATP:corrinoid adenosyltransferase (COG2109; EC 2.5.1.17): HEQ85_RS03665 (WP_199250175.1, 376 aa), HEQ85_RS13645 (WP_199245094.1, 176 aa), HEQ85_RS17035 (WP_199245689.1, 218 aa)
  (1) 2 cob(II)alamin + reduced [electron-transfer flavoprotein] + 2 ATP = 2 adenosylcob(III)alamin + 2 triphosphate + oxidized [electron-transfer flavoprotein] + 3 H(+). (2) 2 cob(II)yrinate a,c diamide + reduced [electron-transfer flavoprotein] + 2 ATP = 2 adenosylcob(III)yrinate a,c-diamide + 2 triphosphate + oxidized [electron-transfer flavoprotein] + 3 H(+)
- CobQ, Cobyric acid synthase (COG1492; EC 6.3.5.10): HEQ85_RS20635 (WP_199246450.1, 491 aa)
  adenosylcob(III)yrinate a,c-diamide + 4 L-glutamine + 4 ATP + 4 H2O = adenosylcob(III)yrate + 4 L-glutamate + 4 ADP + 4 phosphate + 4 H(+)
- CbiB, Cobalamin biosynthesis protein CobD/CbiB (COG1270; EC 6.3.1.10): HEQ85_RS11275 (WP_199249606.1, 332 aa)
  (1) (R)-1-aminopropan-2-yl phosphate + adenosylcob(III)yrate + ATP = adenosylcob(III)inamide phosphate + ADP + phosphate + H(+). (2) (R)-1-aminopropan-2-ol + adenosylcob(III)yrate + ATP = adenosylcob(III)inamide + ADP + phosphate + H(+)
- CobU, Adenosyl cobinamide kinase/adenosyl cobinamide phosphate guanylyltransferase (COG2087; EC 2.7.7.62;EC 2.7.1.156): HEQ85_RS21065 (WP_199246514.1, 189 aa)
  adenosylcob(III)inamide phosphate + GTP + H(+) = adenosylcob(III)inamide-GDP + diphosphate; (1) adenosylcob(III)inamide + GTP = adenosylcob(III)inamide phosphate + GDP + H(+). (2) adenosylcob(III)inamide + ATP = adenosylcob(III)inamide phosphate + ADP + H(+)
- CobS, Cobalamin synthase CobS (adenosylcobinamide-GDP ribazoletransferase) (COG0368; EC 2.7.8.26): HEQ85_RS03105 (WP_199250165.1, 263 aa)
  (1) alpha-ribazole + adenosylcob(III)inamide-GDP = adenosylcob(III)alamin + GMP + H(+). (2) alpha-ribazole 5'-phosphate + adenosylcob(III)inamide-GDP = adenosylcob(III)alamin 5'-phosphate + GMP + H(+)
- SirB, Sirohydrochlorin ferrochelatase (COG2138; EC 4.99.1.3): HEQ85_RS08615 (WP_199249158.1, 343 aa), HEQ85_RS10940 (WP_199249537.1, 252 aa)
  (1) Co-sirohydrochlorin + 2 H(+) = sirohydrochlorin + Co(2+). (2) Co-precorrin-2 + 3 H(+) = precorrin-2 + Co(2+)
- CbiG, Cobalt-precorrin 5A hydrolase (COG2073; EC 3.7.1.12): HEQ85_RS17210 (WP_199245743.1, 634 aa)
  Co-precorrin-5A + H2O = Co-precorrin-5B + acetaldehyde + H(+)
- CbiD, Cobalt-precorrin-5B methyltransferase (COG1903; EC 2.1.1.195): HEQ85_RS25815 (WP_199247502.1, 352 aa)
  Co-precorrin-5B + S-adenosyl-L-methionine = Co-precorrin-6A + S-adenosyl-L-homocysteine
- CobT, NaMN:DMB phosphoribosyltransferase (COG2038; EC 2.4.2.21): HEQ85_RS11080 (WP_199249561.1, 360 aa)
  5,6-dimethylbenzimidazole + nicotinate beta-D-ribonucleotide = alpha-ribazole 5'-phosphate + nicotinate + H(+)
Not found in this genome: CobL (COG2241), CobT2 (COG4547), PduO (COG2096), CobY (COG2266), CbiK (COG4822), CbiZ (COG1865)
